Naphthalene degradation - Schlesneria sphaerica
KEGG pathway sspe00626
Organism: Schlesneria sphaerica (Prokaryotes > Bacteria > Planctomycetota > Schlesneria)
Derived from the reference map by orthology, which does not show that the pathway is active here.
Only part of this genome's gene assignments is listed here.
Class: Metabolism > Xenobiotics biodegradation and metabolism

[Reactions]
1-Hydroxymethylnaphthalene => 1-Naphthaldehyde. 1-Hydroxymethylnaphthalene + NAD+ <=> 1-Naphthaldehyde + NADH + H+ (R06917, EC 1.1.1.1). Catalysed by alcohol dehydrogenase, propanol-preferring: adhP (ACGY09_19325).
(2-Naphthyl)methanol => 2-Naphthaldehyde. (2-Naphthyl)methanol + NAD+ <=> 2-Naphthaldehyde + NADH + H+ (R06927, EC 1.1.1.1). Catalysed by alcohol dehydrogenase, propanol-preferring: adhP.
